Organism: Lactuca sativa
Source: LettuceCyc enzyme list, placed on PMN pathways by enzyme name (computationally predicted pathway/genome database)

Reactions in order:
1. UDP-α-D-glucose => H2O + UDP-4-dehydro-6-deoxy-α-D-glucose (EC 4.2.1.76)
   enzyme: UDP-glucose 4,6-dehydratase, encoded by LSAT_1_V5_GN_7_100181, LSAT_1_V5_GN_7_100160, LSAT_1_V5_GN_6_43820, LSAT_1_V5_GN_6_15640, LSAT_1_V5_GN_9_101680
2. UDP-4-dehydro-6-deoxy-α-D-glucose <=> UDP-4-dehydro-β-L-rhamnose (EC 5.1.3)
   enzyme: UDP-4-dehydro-6-deoxy-alpha-D-glucose 3,5-epimerase, encoded by LSAT_1_V5_GN_7_100181, LSAT_1_V5_GN_7_100160, LSAT_1_V5_GN_6_43820, LSAT_1_V5_GN_6_87881, LSAT_1_V5_GN_6_15640, LSAT_1_V5_GN_6_12820, LSAT_1_V5_GN_9_54221, LSAT_1_V5_GN_9_101680
3. UDP-4-dehydro-β-L-rhamnose + NADPH + H+ => UDP-β-L-rhamnose + NADP+ (EC 1.1.1)
   enzyme: UDP-4-keto-rhamnose-4-keto-reductase, encoded by LSAT_1_V5_GN_7_100181, LSAT_1_V5_GN_7_100160, LSAT_1_V5_GN_6_43820, LSAT_1_V5_GN_6_87881, LSAT_1_V5_GN_6_15640, LSAT_1_V5_GN_6_12820, LSAT_1_V5_GN_9_54221, LSAT_1_V5_GN_9_101680

Genes (8): LSAT_1_V5_GN_7_100181, LSAT_1_V5_GN_7_100160, LSAT_1_V5_GN_6_43820, LSAT_1_V5_GN_6_15640, LSAT_1_V5_GN_9_101680, LSAT_1_V5_GN_6_87881, LSAT_1_V5_GN_6_12820, LSAT_1_V5_GN_9_54221

Pathway name: UDP-β-L-rhamnose biosynthesis

Identifier: PWY-3261
Synonyms: UDP-L-rhamnose biosynthesis
Pathway class: UDP-sugar Biosynthesis
Part of: UDP-sugars interconversion
Evidence in the reference record: computational

Summary (from the reference record of this pathway):
General Information: L-Rhamnose is a component of the plant cell wall pectic polysaccharides rhamnogalacturonan I and rhamnogalacturonan II and is also present in diverse secondary metabolites incliding anthocyanins, flavonoids and triterpenoids. Rhamnosyl transferases have been shown to utilize UDP-β-L-rhamnose as the donor substrate [PMID 1939145, 15020741], although in mung bean (Vigna radiata), both dTDP-β-L-Rhamnose and UDP-β-L-rhamnose were reported to act as sugar donors for the rhamnosylation of flavonoids [PMID 13864832]. In general UDP-D-glucose is used in plants rather than dTDP-D-glucose as a precursor in the de novo synthesis of L-rhamnose. Pathway Characteristics: Although the biosynthesis of UDP-L-rhamnose from UDP-D-glucose in Arabidopsis is thought to occur in one step through trifunctional enzymes (see reaction UDP-α-D-glucose + NADPH + H+ = UDP-L-rhamnose + NADP+ + H2O) [PMID 11554483], a second route has been postulated which presumes two enzymatic steps: first the conversion of UDP-D-glucose into UDP-4-keto-6-deoxy-L-mannose via an unidentified UDP-D-glucose-4,6-dehydratase followed by a final conversion to UDP-L-rhamnose via NRS/ER, an enzyme which has been shown to be able to catalyse in vitro the conversion of UDP-4-keto-6-deoxy-L-mannose into UDP-L-rhamnose [PMID 15020741]. To date RHM1 (a paralog of MUM4 which has been postulated to have the trifunctional activity mention hereabove) has been shown to possess a dehydratase domain that can catalyze the conversion of UDP-D-glucose into the reaction intermediate UDP-4-dehydro-6-deoxy-D-glucose; the enzyme could not however be fully expressed in E. coli [PMID 16766693].
